Organism: Homo sapiens
Evidence: text mining, prediction, high-throughput screens or automatic expansion of pathway diagrams; not curated as such by hand

Text-mined or predicted regulation:
1. Transcription factors without a cited paper, each regulates transcription of [this gene product]: CEBPA, E2F4, EGR1, ETS1, HNF4A, TFAP2C, ZNF263 [PAZAR, DoRothEA confidence D]; CTCF [ENCODE-proximal, PAZAR, DoRothEA confidence D]; CTCFL, ELF1, SETDB1, TAF1 [ENCODE-proximal]

Target: ZNF425
Identifier: Q6IV72
Protein name: Zinc finger protein 425